Organism: Manihot esculenta
Source: CassavaCyc enzyme list, placed on PMN pathways by enzyme name (computationally predicted pathway/genome database)

Steps:
1. L-glutamine + H2O => L-glutamate + ammonia + H+ (EC 3.5.1.38, 3.5.1.2)
   enzyme: glutaminase, encoded by Manes.04G022200
2. L-glutamate + ATP => γ-L-glutamyl 5-phosphate + ADP (EC 2.7.2.11)
   enzyme: glutamate 5-kinase, encoded by Manes.10G024800, Manes.07G120700
3. γ-L-glutamyl 5-phosphate + NADPH + H+ => L-glutamate 5-semialdehyde + phosphate + NADP+ (EC 1.2.1.41)
   enzyme: glutamate-5-semialdehyde dehydrogenase, encoded by Manes.10G024800, Manes.07G120700
4. an electron-transfer quinone + L-proline [in] => an electron-transfer quinol + H+ [in] + (S)-1-pyrroline-5-carboxylate [in] (EC 1.5.5.2; location: inner membrane (sensu Gram-negative Bacteria))
   enzyme: proline dehydrogenase, encoded by Manes.02G063900
5. H+ + H2O + (S)-1-pyrroline-5-carboxylate <=> L-glutamate 5-semialdehyde (spontaneous)
6. L-glutamate + L-glutamate 5-semialdehyde => L-ornithine + 2-oxoglutarate (EC 2.6.1.13)
   enzyme: ornithine aminotransferase, encoded by Manes.15G123600, Manes.17G072300
   follows step 3
7. H2O + L-arginine => urea + L-ornithine (EC 3.5.3.1)
   enzyme: arginase, encoded by Manes.05G047100, Manes.01G267300
8. L-ornithine + carbamoyl phosphate <=> H+ + L-citrulline + phosphate (EC 2.1.3.3)
   enzyme: ornithine carbamoyltransferase, encoded by Manes.05G157200
   follows step 6

Genes (9): Manes.04G022200, Manes.10G024800, Manes.07G120700, Manes.02G063900, Manes.15G123600, Manes.17G072300, Manes.05G047100, Manes.01G267300, Manes.05G157200

Pathway name: L-citrulline biosynthesis

Identifier: CITRULBIO-PWY
Pathway class: L-citrulline Biosynthesis
Linked pathways: L-proline -> L-proline biosynthesis I; L-glutamine -> L-glutamine biosynthesis I
Evidence in the reference record: computational

Summary (from the reference record of this pathway):
General Information: L-citrulline is a non-standard amino acid that is not normally incorporated into proteins during protein synthesis. The name citrulline was coined in 1930 from Citrullus lanatus var lanatus, the Latin name of the watermelon, from which it was first isolated. Citrulline might be an import metabolite involved in the shuttling of nitrogen between the mitochondrion and chloroplast. The existence of an ornithine-citrulline shuttle has been speculated. This shuttle would allow the safe transport of the toxic metabolite ammonia in the form of amino acids. The ornithine-citrulline shuttle also provides a means for the transport of carbon dioxide from mitochondria to plastids [PMID 16143558]. L-ornithine is an important precursor in the biosynthesis of polyamines. Note on the pathway's relevance in Arabidopsis: To the best of our knowledge, the pathway presented here has not been confirmed although all the steps of which it is composed have enzymes associated to them (experimentally demonstrated or not). For this reason, we have kept this pathway in the database until further evidence proves or disprove its existence. In plants, the conversion of L-glutamate to L-glutamate-5-semialdehyde is catalyzed by a bifunctional enzyme, δ1-pyrroline-5-carboxylate synthetase, that has both γ-glutamyl kinase and γ-glutamyl phosphate reductase activities [PMID 9223347].
